Lipoprotein biosynthesis (N-acyl transfer) in Mycolicibacterium helvum

Class: Protein modification. Proteins placed by automatic annotation (unreviewed entries).

Member: apolipoprotein N-acyltransferase (EC 2.3.1.269). Genes: lnt (MHEL_57010, A0A7I7TEC5)
  N-terminal S-1,2-diacyl-sn-glyceryl-L-cysteinyl-[lipoprotein] + a glycerophospholipid = N-acyl-S-1,2-diacyl-sn-glyceryl-L-cysteinyl-[lipoprotein] + a 2-acyl-sn-glycero-3-phospholipid + H(+) [RHEA:48228]
